Pathway: Polyketide sugar unit biosynthesis - Vitreoscilla filiformis
KEGG pathway vff00523
Organism: Vitreoscilla filiformis (Prokaryotes > Bacteria > Betaproteobacteria > Vitreoscilla)
Derived from the reference map by orthology, which does not show that the pathway is active here.
Class: Metabolism > Metabolism of terpenoids and polyketides

dTDP-L-Rha biosynthesis, Glc-1P => dTDP-L-Rha (module M00793, complete in this genome):
1) D-Glucose 1-phosphate => dTDP-glucose. dTTP + D-Glucose 1-phosphate <=> Diphosphate + dTDP-glucose (R02328, EC 2.7.7.24). Catalysed by glucose-1-phosphate thymidylyltransferase: VITFI_CDS0435.
2) dTDP-glucose => dTDP-4-oxo-6-deoxy-D-glucose. dTDP-glucose <=> dTDP-4-oxo-6-deoxy-D-glucose + H2O (R06513, EC 4.2.1.46). Catalysed by dTDP-glucose 4,6-dehydratase: VITFI_CDS0437.
3) dTDP-4-oxo-6-deoxy-D-glucose <=> dTDP-4-dehydro-beta-L-rhamnose (R06514, EC 5.1.3.13). Catalysed by dTDP-4-dehydrorhamnose 3,5-epimerase: VITFI_CDS0433.
4) dTDP-4-dehydro-beta-L-rhamnose => dTDP-L-rhamnose. dTDP-L-rhamnose + NADP+ <=> dTDP-4-dehydro-beta-L-rhamnose + NADPH + H+ (R02777, EC 1.1.1.133). Catalysed by dTDP-4-dehydrorhamnose reductase: VITFI_CDS0436.

Other genes on the map:
* VITFI_CDS3042: NAD-dependent epimerase

Modules complete in this genome:
* dTDP-L-Rha biosynthesis, Glc-1P => dTDP-L-Rha (M00793)
